Organism: Antrihabitans stalactiti. Proteins placed by automatic annotation (unreviewed entries).

Member. Genes: FGL95_01215 (A0A848K7S3)
  1,2-di-(9Z-octadecenoyl)-sn-glycero-3-cytidine-5'-diphosphate + 1D-myo-inositol 3-phosphate = 1,2-di-(9Z-octadecenoyl)-sn-glycero-3-phospho-(1D-myo-inositol-3-phosphate) + CMP + H(+) [RHEA:61216]
  a CDP-1,2-diacyl-sn-glycerol + 1D-myo-inositol 3-phosphate = a 1,2-diacyl-sn-glycero-3-phospho-(1D-myo-inositol-3-phosphate) + CMP + H(+) [RHEA:60504]

Pathway: phosphatidylinositol phosphate biosynthesis (phospholipid metabolism) in Antrihabitans stalactiti.
